Beta-ketoadipate pathway in Ornithinimicrobium cerasi

Class: Aromatic compound metabolism. Proteins placed by automatic annotation (unreviewed entries).

Sub-pathway: 5-oxo-4,5-dihydro-2-furylacetate from catechol
Step 3 of 3: muconolactone Delta-isomerase (EC 5.3.3.4). Genes: SAMN05421879_101207 (A0A285VBY8)
  (S)-muconolactone = (4,5-dihydro-5-oxofuran-2-yl)-acetate [RHEA:12348]
